# Cell wall organisation > cellulose > cellulose synthase complex (CSC)

Organism: Secale cereale
Source: MapMan bin assignment (PLAZA 5.0)

Cell wall organisation > cellulose > cellulose synthase complex (CSC) > CSC components (16):
- GWHGASIY032344
- GWHGASIY001517
- GWHGASIY029302
- GWHGASIY013921
- GWHGASIY002067
- GWHGASIY039927
- GWHGASIY037213
- GWHGASIY015944
- GWHGASIY020007
- GWHGASIY029294
- GWHGASIY016494
- GWHGASIY026296
- GWHGASIY043389
- GWHGASIY038326
- GWHGASIY006446
- GWHGASIY009618

Cell wall organisation > cellulose > cellulose synthase complex (CSC) > CSC assembly (3):
- GWHGASIY006879
- GWHGASIY003243
- GWHGASIY043733

Cell wall organisation > cellulose > cellulose synthase complex (CSC) > CSC trafficking (5):
- GWHGASIY007812
- GWHGASIY032527
- GWHGASIY039240
- GWHGASIY010562
- GWHGASIY007813

Cell wall organisation > cellulose > cellulose synthase complex (CSC) > microtubule-dependent CSC insertion (8):
GWHGASIY008892, GWHGASIY012137, GWHGASIY019135, GWHGASIY020932, GWHGASIY023178, GWHGASIY023695, GWHGASIY025650, GWHGASIY032452

Identifier: 21.1.1
Parent bin: Cell wall organisation > cellulose
Child terms with annotated genes: Cell wall organisation > cellulose > cellulose synthase complex (CSC) > CSC components (16); Cell wall organisation > cellulose > cellulose synthase complex (CSC) > CSC assembly (3); Cell wall organisation > cellulose > cellulose synthase complex (CSC) > CSC trafficking (5); Cell wall organisation > cellulose > cellulose synthase complex (CSC) > microtubule-dependent CSC insertion (8)
